Organism: Oropetium thomaeum
Source: MapMan bin assignment (PLAZA 5.0)

Genes assigned to this bin (1):
- Ot_Un168_gn40569

MapMan bin: Photosynthesis > photophosphorylation > photosystem I > assembly and maintenance > assembly factor (YCF4)
Identifier: 1.1.4.3.4
Parent bin: Photosynthesis > photophosphorylation > photosystem I > assembly and maintenance
